Pentose phosphate pathway in Halococcoides cellulosivorans

Class: Carbohydrate degradation. Proteins placed by automatic annotation (unreviewed entries).

Sub-pathway: D-ribose 5-phosphate from D-ribulose 5-phosphate (non-oxidative stage)
Step 1 of 1: ribose-5-phosphate isomerase (EC 5.3.1.6). Genes: rpiA (HARCEL1_10665, A0A2R4X2W8)
  aldehydo-D-ribose 5-phosphate = D-ribulose 5-phosphate [RHEA:14657]

Sub-pathway: D-ribulose 5-phosphate from D-glucose 6-phosphate (oxidative stage)
Step 1 of 3: glucose-6-phosphate dehydrogenase [NAD(P)(+)] (EC 1.1.1.363). Genes: HARCEL1_00695 (A0A2R4WXS0)
  D-glucose 6-phosphate + NAD(+) = 6-phospho-D-glucono-1,5-lactone + NADH + H(+) [RHEA:38215]

Not placed at a step:
Member: phosphogluconate dehydrogenase (NAD(+)-dependent, decarboxylating) (EC 1.1.1.343). Genes: HARCEL1_04630 (A0A2R4WZR8)
  6-phospho-D-gluconate + NAD(+) = D-ribulose 5-phosphate + CO2 + NADH [RHEA:33023]
